Organism: Parasutterella excrementihominis YIT 11859. Proteins placed by automatic annotation (unreviewed entries).

Sub-pathway: malonyl-CoA from acetyl-CoA
Step 1 of 1: biotin carboxylase (EC 6.3.4.14). Genes: HMPREF9439_00659 (F3QIB2)
  N(6)-biotinyl-L-lysyl-[protein] + hydrogencarbonate + ATP = N(6)-carboxybiotinyl-L-lysyl-[protein] + ADP + phosphate + H(+) [RHEA:13501]
Step 1 of 1: acetyl-CoA carboxytransferase (EC 2.1.3.15). Genes: accA (HMPREF9439_00164, F3QGX3), accD (HMPREF9439_02230, F3QMQ1)
  N(6)-carboxybiotinyl-L-lysyl-[protein] + acetyl-CoA = N(6)-biotinyl-L-lysyl-[protein] + malonyl-CoA [RHEA:54728]

Pathway: malonyl-CoA biosynthesis (lipid metabolism) in Parasutterella excrementihominis YIT 11859.
